A KEGG organism pathway
Organism: Epilithonimonas vandammei (Prokaryotes > Bacteria > Bacteroidota > Epilithonimonas)
Genes are placed on KEGG's reference pathway by orthology. The organism may not use every step.
Only part of this genome's gene assignments is listed here.

## Reaction sequence 1
Step 1: Octanoyl-[acp] => [Lipoyl-carrier protein E2]-N6-octanoyl-L-lysine. Octanoyl-[acp] + Lipoyl-carrier protein E2 <=> [Lipoyl-carrier protein E2]-N6-octanoyl-L-lysine + Acyl-carrier protein (R12427, EC 2.3.1.181). Catalysed by lipoyl(octanoyl) transferase: lipB (EIB75_09270).
Step 2: [Lipoyl-carrier protein E2]-N6-octanoyl-L-lysine => Enzyme N6-(dihydrolipoyl)lysine. [Lipoyl-carrier protein E2]-N6-octanoyl-L-lysine + [Fe-S] cluster scaffold protein carrying a [4Fe-4S]2+ cluster + 2 S-Adenosyl-L-methionine + 2 Reduced [2Fe-2S] ferredoxin + 8 H+ <=> Enzyme N6-(dihydrolipoyl)lysine + [Fe-S] cluster scaffold protein + 2 Hydrogen sulfide + 4 Fe2+ + 2 L-Methionine + 2 5'-Deoxyadenosine + 2 Oxidized [2Fe-2S] ferredoxin (R12423, EC 2.8.1.8). Catalysed by lipoyl synthase: lipA (EIB75_14375).
Step 3: From the substrate of step 1: Octanoyl-[acp] => [Glycine cleavage system H]-N6-octanoyl-L-lysine. Octanoyl-[acp] + Glycine cleavage system H <=> [Glycine cleavage system H]-N6-octanoyl-L-lysine + Acyl-carrier protein (R12428, EC 2.3.1.181). Catalysed by lipoyl(octanoyl) transferase: lipB.
Step 4: [Glycine cleavage system H]-N6-octanoyl-L-lysine => Dihydrolipoylprotein. [Glycine cleavage system H]-N6-octanoyl-L-lysine + [Fe-S] cluster scaffold protein carrying a [4Fe-4S]2+ cluster + 2 S-Adenosyl-L-methionine + 2 Reduced [2Fe-2S] ferredoxin + 8 H+ <=> Dihydrolipoylprotein + [Fe-S] cluster scaffold protein + 2 Hydrogen sulfide + 4 Fe2+ + 2 L-Methionine + 2 5'-Deoxyadenosine + 2 Oxidized [2Fe-2S] ferredoxin (R12424, EC 2.8.1.8). Catalysed by lipoyl synthase: lipA.

## Reaction sequence 2
Step 1: Glycine + Lipoylprotein <=> [Protein]-S8-aminomethyldihydrolipoyllysine + CO2 (R03425, EC 1.4.4.2). Catalysed by glycine cleavage system P protein (glycine dehydrogenase): gcvP (EIB75_06925).
Step 2: [Protein]-S8-aminomethyldihydrolipoyllysine + Tetrahydrofolate <=> Dihydrolipoylprotein + 5,10-Methylenetetrahydrofolate + Ammonia (R04125, EC 2.1.2.10). Catalysed by glycine cleavage system T protein (aminomethyltransferase): gcvT (EIB75_10095).
Step 3: Dihydrolipoylprotein <=> Lipoylprotein. Dihydrolipoylprotein + NAD+ <=> Lipoylprotein + NADH + H+ (R03815, EC 1.8.1.4). Catalysed by dihydrolipoyl dehydrogenase: lpdA (EIB75_05385), lpdA (EIB75_07340).
Step 4: From the substrate of step 2: Glycine + Tetrahydrofolate => Ammonia + 5,10-Methylenetetrahydrofolate. Glycine + Tetrahydrofolate + NAD+ <=> 5,10-Methylenetetrahydrofolate + Ammonia + CO2 + NADH + H+ (R01221, EC 1.4.1.27). Catalysed by glycine cleavage system P protein (glycine dehydrogenase): gcvP; dihydrolipoyl dehydrogenase: lpdA; glycine cleavage system T protein (aminomethyltransferase): gcvT; glycine cleavage system H protein: gcvH (EIB75_03330).

## Further reactions
Pyruvate + Thiamin diphosphate => 2-(alpha-Hydroxyethyl)thiamine diphosphate. Pyruvate + Thiamin diphosphate <=> 2-(alpha-Hydroxyethyl)thiamine diphosphate + CO2 (R00014, EC 1.2.4.1). Catalysed by pyruvate dehydrogenase E1 component subunit alpha: pdhA (EIB75_06275); pyruvate dehydrogenase E1 component subunit beta: EIB75_14705.
2-(alpha-Hydroxyethyl)thiamine diphosphate + Enzyme N6-(lipoyl)lysine <=> [Dihydrolipoyllysine-residue acetyltransferase] S-acetyldihydrolipoyllysine + Thiamin diphosphate (R03270, EC 1.2.4.1). Catalysed by pyruvate dehydrogenase E1 component subunit alpha: pdhA; pyruvate dehydrogenase E1 component subunit beta: EIB75_14705.
Enzyme N6-(dihydrolipoyl)lysine <=> Enzyme N6-(lipoyl)lysine. Enzyme N6-(dihydrolipoyl)lysine + NAD+ <=> Enzyme N6-(lipoyl)lysine + NADH + H+ (R07618, EC 1.8.1.4). Catalysed by dihydrolipoyl dehydrogenase: lpdA.
2-Oxoglutarate + Thiamin diphosphate => 3-Carboxy-1-hydroxypropyl-ThPP. 2-Oxoglutarate + Thiamin diphosphate <=> 3-Carboxy-1-hydroxypropyl-ThPP + CO2 (R00621, EC 1.2.4.2). Catalysed by 2-oxoglutarate dehydrogenase E1 component: EIB75_07065.
3-Carboxy-1-hydroxypropyl-ThPP + Enzyme N6-(lipoyl)lysine <=> [Dihydrolipoyllysine-residue succinyltransferase] S-succinyldihydrolipoyllysine + Thiamin diphosphate (R03316, EC 1.2.4.2). Catalysed by 2-oxoglutarate dehydrogenase E1 component: EIB75_07065.
[Dihydrolipoyllysine-residue succinyltransferase] S-glutaryldihydrolipoyllysine => Enzyme N6-(dihydrolipoyl)lysine + Glutaryl-CoA. Glutaryl-CoA + Enzyme N6-(dihydrolipoyl)lysine <=> CoA + [Dihydrolipoyllysine-residue succinyltransferase] S-glutaryldihydrolipoyllysine (R02571, EC 2.3.1.61). Catalysed by 2-oxoglutarate dehydrogenase E2 component (dihydrolipoamide succinyltransferase): odhB (EIB75_07070).
[Dihydrolipoyllysine-residue succinyltransferase] S-succinyldihydrolipoyllysine => Succinyl-CoA + Enzyme N6-(dihydrolipoyl)lysine. Succinyl-CoA + Enzyme N6-(dihydrolipoyl)lysine <=> CoA + [Dihydrolipoyllysine-residue succinyltransferase] S-succinyldihydrolipoyllysine (R02570, EC 2.3.1.61). Catalysed by 2-oxoglutarate dehydrogenase E2 component (dihydrolipoamide succinyltransferase): odhB.

The pathway described above: Lipoic acid metabolism - Epilithonimonas vandammei
KEGG pathway eva00785
Class: Metabolism > Metabolism of cofactors and vitamins

## Modules complete in this genome
Glycine cleavage system (M00621)
Lipoic acid biosynthesis, plants and bacteria, octanoyl-ACP => dihydrolipoyl-E2/H (M00881)
